UMP biosynthesis via salvage pathway in Oryza nivara

Class: Pyrimidine metabolism. Proteins placed by automatic annotation (unreviewed entries).

Sub-pathway: UMP from uridine
Step 1 of 1: uridine/cytidine kinase (EC 2.7.1.48). Genes: ONIVA02G13310 (A0A0E0G4U3), ONIVA08G24440 (A0A0E0IEY8), ONIVA09G16760 (A0A0E0IM35)
  uridine + ATP = UMP + ADP + H(+) [RHEA:16825]
  cytidine + ATP = CMP + ADP + H(+) [RHEA:24674]
Step 1 of 1: uridine/cytidine kinase (EC 2.7.1.48). Genes: ONIVA02G13310 (A0A0E0G4U2), ONIVA11G09060 (A0A0E0J0H8)
  cytidine + ATP = CMP + ADP + H(+) [RHEA:24674]
  uridine + ATP = UMP + ADP + H(+) [RHEA:16825]
